Methionine Metabolism in Acholeplasma brassicae O502
Subsystem of EMBL GEMs Acholeplasma brassicae O502, a genome-scale metabolic model of Acholeplasma brassicae O502. It holds 8 reactions and 5 genes.
The model file names no subsystems; reactions are grouped by the subsystem or pathway that their identifiers have in BiGG, VMH, KEGG or MetaCyc, so a group may be only a fragment of its pathway.

1. S-adenosylhomocysteine nucleosidase, EC 3.2.2.9
   S-Adenosyl-L-homocysteine + H2O => Adenine + S-Ribosyl-L-homocysteine  (cytosol)
   Genes: WP_030005196.1

2. Cytosine 5 methyltransferase, EC 2.1.1.37
   S-Adenosyl-L-methionine + Cytosine <=> S-Adenosyl-L-homocysteine + H+ + 5-Methylcytosine  (cytosol)

3. Homocysteine S-methyltransferase, EC 2.1.1.10
   S-Adenosyl-L-methionine + L-Homocysteine => S-Adenosyl-L-homocysteine + H+ + L-Methionine  (cytosol)

4. Methionine adenosyltransferase, EC 2.5.1.6
   ATP + H2O + L-Methionine => S-Adenosyl-L-methionine + Phosphate + Diphosphate  (cytosol)
   Genes: WP_030004499.1

5. Methionine oxidation (spontaneous)
   Hydrogen peroxide + L-Methionine => H2O + L-Methionine Sulfoxide  (cytosol)
   Genes: none (spontaneous)

6. L-methionine-S-oxide reductase, EC 1.8.4.14
   L-Methionine Sulfoxide + Reduced thioredoxin => H2O + L-Methionine + Oxidized thioredoxin  (cytosol)
   Genes: WP_030004698.1 or WP_030004819.1 or (WP_030004149.1 and WP_030004698.1)

7. Methionine oxidation 2 (spontaneous)
   Hydrogen peroxide + L-Methionine => H2O + L-methionine-R-sulfoxide  (cytosol)
   Genes: none (spontaneous)

8. L-methionine-R-sulfoxide reductase, EC 1.8.4.14
   L-methionine-R-sulfoxide + Reduced thioredoxin => H2O + L-Methionine + Oxidized thioredoxin  (cytosol)
   Genes: WP_030004819.1